# Vesicle trafficking > post-Golgi trafficking > vesicle tethering > RAB5-RAB7-dependent pathway > small GTPase (RAB5)

Organism: Spirodela polyrhiza
Source: MapMan bin assignment (PLAZA 5.0)

Genes assigned to this bin (4):
- Spipo0G0040900
- Spipo16G0038200
- Spipo17G0036800
- Spipo1G0050500

Identifier: 22.3.4.5.1
Parent bin: Vesicle trafficking > post-Golgi trafficking > vesicle tethering > RAB5-RAB7-dependent pathway
